Organism: Triticum turgidum
Source: MapMan bin assignment (PLAZA 5.0)

Genes assigned to this bin (3):
- TRITD6Bv1G086310
- TRITD7Bv1G147450
- TRITD6Av1G081960

MapMan bin: Chromatin organisation > post-translational histone modification > histone deacetylation > HD1 histone deacetylase family > class-I histone deacetylase activities > SNL-HDA19 histone deacetylase complex > deacetylase component HDA19
Identifier: 12.3.2.1.1.2.1
Parent bin: Chromatin organisation > post-translational histone modification > histone deacetylation > HD1 histone deacetylase family > class-I histone deacetylase activities > SNL-HDA19 histone deacetylase complex
